Organism: Secale cereale
Source: MapMan bin assignment (PLAZA 5.0)

Genes assigned to this bin (11):
GWHGASIY015017, GWHGASIY003091, GWHGASIY038770, GWHGASIY025542, GWHGASIY003099, GWHGASIY029654, GWHGASIY025251, GWHGASIY029655, GWHGASIY025565, GWHGASIY000024, GWHGASIY006157

MapMan bin: Cell wall organisation > hemicellulose > xylan > modification and degradation > xylan O-acetyltransferase (XOAT)
Identifier: 21.2.2.2.2
Parent bin: Cell wall organisation > hemicellulose > xylan > modification and degradation
